Glycolysis in Cephaloticoccus primus

Class: Carbohydrate degradation. Proteins placed by automatic annotation (unreviewed entries).

Sub-pathway: D-glyceraldehyde 3-phosphate and glycerone phosphate from D-glucose
Step 2 of 4: glucose-6-phosphate isomerase (EC 5.3.1.9). Genes: pgi (AXK11_07150, A0A139SKQ3)
  alpha-D-glucose 6-phosphate = beta-D-fructose 6-phosphate [RHEA:11816]
Step 3 of 4: diphosphate--fructose-6-phosphate 1-phosphotransferase (EC 2.7.1.90). Genes: pfp (AXK11_07445, A0A139SKS0)
  beta-D-fructose 6-phosphate + diphosphate = beta-D-fructose 1,6-bisphosphate + phosphate + H(+) [RHEA:13613]

Sub-pathway: D-glyceraldehyde 3-phosphate from glycerone phosphate
Step 1 of 1: triose-phosphate isomerase (EC 5.3.1.1). Genes: tpiA (AXK11_02615, A0A139SS62)
  D-glyceraldehyde 3-phosphate = dihydroxyacetone phosphate [RHEA:18585]

Sub-pathway: pyruvate from D-glyceraldehyde 3-phosphate
Step 2 of 5: phosphoglycerate kinase (EC 2.7.2.3). Genes: pgk (AXK11_02620, A0A139SRX4)
  (2R)-3-phosphoglycerate + ATP = (2R)-3-phospho-glyceroyl phosphate + ADP [RHEA:14801]
Step 3 of 5: phosphoglycerate mutase (2,3-diphosphoglycerate-dependent) (EC 5.4.2.11); phosphoglycerate mutase (2,3-diphosphoglycerate-independent) (EC 5.4.2.12). Genes: gpmI (AXK11_07245, A0A139SKW5)
  (2R)-2-phosphoglycerate = (2R)-3-phosphoglycerate [RHEA:15901]
Step 4 of 5: phosphopyruvate hydratase (EC 4.2.1.11). Genes: eno (AXK11_03330, A0A139SQG6)
  (2R)-2-phosphoglycerate = phosphoenolpyruvate + H2O [RHEA:10164]
Step 5 of 5: pyruvate kinase (EC 2.7.1.40). Genes: AXK11_02490 (A0A139SS56)
  pyruvate + ATP = phosphoenolpyruvate + ADP + H(+) [RHEA:18157]
